Phospholipid metabolism in Erythrobacter insulae

Class: Lipid metabolism. Proteins placed by automatic annotation (unreviewed entries).

Member: acyl phosphate:glycerol-3-phosphate acyltransferase (EC 2.3.1.275). Genes: plsY (FGU71_13860, A0A547P7E2)
  an acyl phosphate + sn-glycerol 3-phosphate = a 1-acyl-sn-glycero-3-phosphate + phosphate [RHEA:34075]
Member: phosphate acyltransferase (EC 2.3.1.274). Genes: plsX (FGU71_10470, A0A547PDW3)
  a fatty acyl-[ACP] + phosphate = an acyl phosphate + holo-[ACP] [RHEA:42292]
